A KEGG organism pathway
Organism: Vagococcus penaei (Prokaryotes > Bacteria > Bacilli > Vagococcus)
Genes are placed on KEGG's reference pathway by orthology. The organism may not use every step.

[Reactions]
3-Oxohexanoyl-CoA <=> Butanoyl-CoA + Acetyl-CoA. Acetyl-CoA + Butanoyl-CoA <=> CoA + 3-Oxohexanoyl-CoA (R01177, EC 2.3.1.9). Catalysed by acetyl-CoA C-acetyltransferase: BW732_10930, BW732_07145, BW732_04705.
Acetoacetyl-CoA <=> Acetyl-CoA. 2 Acetyl-CoA <=> CoA + Acetoacetyl-CoA (R00238, EC 2.3.1.9). Catalysed by acetyl-CoA C-acetyltransferase: BW732_10930, BW732_07145, BW732_04705.
Glutaryl-CoA => Crotonoyl-CoA. Glutaryl-CoA + FAD <=> FADH2 + Crotonoyl-CoA + CO2 (R02487, EC 1.3.8.6). Catalysed by glutaryl-CoA dehydrogenase: BW732_10920, BW732_07135.
Primary alcohol <=> Aldehyde. Primary alcohol + NAD+ <=> Aldehyde + NADH + H+ (R00623, EC 1.1.1.1). Catalysed by acetaldehyde dehydrogenase / alcohol dehydrogenase: BW732_11090, BW732_07190.
Aldehyde <=> Fatty acid. Aldehyde + NAD+ + H2O <=> Fatty acid + NADH + H+ (R00631, EC 1.2.1.3). Catalysed by aldehyde dehydrogenase (NAD+): BW732_11065, BW732_09025.

This pathway is Fatty acid degradation - Vagococcus penaei.
KEGG pathway vpi00071
Class: Metabolism > Lipid metabolism
